L-threonine biosynthesis in Anaerosolibacter carboniphilus

Class: Amino-acid biosynthesis. Proteins placed by automatic annotation (unreviewed entries).

Sub-pathway: L-threonine from L-aspartate
Step 1 of 5: aspartate kinase (EC 2.7.2.4). Genes: HNQ80_003172 (A0A841KU02), HNQ80_004608 (A0A841KXT3), HNQ80_001848 (A0A841L039), HNQ80_002634 (A0A841L046)
  L-aspartate + ATP = 4-phospho-L-aspartate + ADP [RHEA:23776]
Step 2 of 5: aspartate-semialdehyde dehydrogenase (EC 1.2.1.11). Genes: asd (HNQ80_003171, A0A841L413), asd (HNQ80_004434, A0A841L7N2)
  L-aspartate 4-semialdehyde + phosphate + NADP(+) = 4-phospho-L-aspartate + NADPH + H(+) [RHEA:24284]
Step 3 of 5: homoserine dehydrogenase (EC 1.1.1.3). Genes: HNQ80_000480 (A0A841KQM9), HNQ80_001849 (A0A841KUR9), HNQ80_003516 (A0A841KVJ7)
  L-homoserine + NADP(+) = L-aspartate 4-semialdehyde + NADPH + H(+) [RHEA:15761]
Step 4 of 5: homoserine kinase (EC 2.7.1.39). Genes: thrB (HNQ80_003518, A0A841L4R8)
  L-homoserine + ATP = O-phospho-L-homoserine + ADP + H(+) [RHEA:13985]
Step 5 of 5: threonine synthase (EC 4.2.3.1). Genes: HNQ80_003517 (A0A841KYK3)
  O-phospho-L-homoserine + H2O = L-threonine + phosphate [RHEA:10840]
